Lipoprotein biosynthesis (N-acyl transfer) in Sphingomonas palmae

Class: Protein modification. Proteins placed by automatic annotation (unreviewed entries).

Member: apolipoprotein N-acyltransferase (EC 2.3.1.269). Genes: lnt (SAMN05216382_0556, A0A1H7HMD4)
  N-terminal S-1,2-diacyl-sn-glyceryl-L-cysteinyl-[lipoprotein] + a glycerophospholipid = N-acyl-S-1,2-diacyl-sn-glyceryl-L-cysteinyl-[lipoprotein] + a 2-acyl-sn-glycero-3-phospholipid + H(+) [RHEA:48228]
